Organism: Chlamydomonas reinhardtii. Proteins placed by automatic annotation (unreviewed entries).

Member: trehalose-phosphatase (EC 3.1.3.12). Genes: CHLRE_12g497750v5 (A8JGL2)
  alpha,alpha-trehalose 6-phosphate + H2O = alpha,alpha-trehalose + phosphate [RHEA:23420]

Pathway: trehalose biosynthesis (glycan biosynthesis) in Chlamydomonas reinhardtii.
